Pathway: Ribosome biogenesis in eukaryotes - Achromobacter denitrificans
KEGG pathway adt03008
Organism: Achromobacter denitrificans (Prokaryotes > Bacteria > Betaproteobacteria > Achromobacter)
Derived from the reference map by orthology, which does not show that the pathway is active here.
Class: Genetic Information Processing > Translation

Genes:
  APT56_06840: ribonuclease 3 [K03685; EC 3.1.26.3]
  APT56_07740: oligoribonuclease [K13288; EC 3.1.-.-]
